Heme biosynthesis in Candidatus Thiodiazotropha CDECU1

Genome GCF_963455295.1 (Gammaproteobacteria); 12 of 14 orthologous groups present.

- GlnS, Glutamyl-tRNA synthetase (COG0008; EC 6.1.1.17): R2K28_RS05645 (WP_316368388.1, 311 aa), R2K28_RS06575 (WP_316368586.1, 470 aa), R2K28_RS06580 (WP_316368588.1, 564 aa)
- HemA, Glutamyl-tRNA reductase (COG0373; EC 1.2.1.70): R2K28_RS02490 (WP_116445743.1, 422 aa)
- HemL, Glutamate-1-semialdehyde aminotransferase (COG0001; EC 5.4.3.8): R2K28_RS17080 (WP_316366337.1, 427 aa)
- HemB, Delta-aminolevulinic acid dehydratase (porphobilinogen synthase) (COG0113; EC 4.2.1.24): R2K28_RS00720 (WP_316367523.1, 335 aa)
- HemC, Porphobilinogen deaminase (COG0181; EC 2.5.1.61): R2K28_RS19500 (WP_316367100.1, 309 aa)
- HemD, Uroporphyrinogen-III synthase (COG1587; EC 4.2.1.75): R2K28_RS19495 (WP_316367098.1, 253 aa)
- HemE, Uroporphyrinogen-III decarboxylase (COG0407; EC 4.1.1.37): R2K28_RS00020 (WP_316367374.1, 356 aa)
- HemF, Coproporphyrinogen III oxidase, oxygen-dependent (COG0408; EC 1.3.3.3): R2K28_RS12760 (WP_316364855.1, 307 aa)
- HemN, Coproporphyrinogen III oxidase, SAM-dependent (COG0635; EC 1.3.98.3): R2K28_RS14195 (WP_316365350.1, 461 aa), R2K28_RS19915 (WP_316367222.1, 398 aa)
- HemY, Protoporphyrinogen IX oxidase (COG1232; EC 1.3.3.4): R2K28_RS17055 (WP_316366330.1, 399 aa)
- HemH, Protoheme ferro-lyase (ferrochelatase) (COG0276; EC 4.99.1.1): R2K28_RS10995 (WP_316364366.1, 345 aa)
- CysG2, Siroheme synthase (precorrin-2 oxidase/ferrochelatase domain) (COG1648; EC 1.3.1.76): R2K28_RS03555 (WP_316368023.1, 474 aa)
Not found in this genome: FldA (COG0716), HemJ (COG1981)
